Pathway: Sulfur relay system - Citricoccus sp. SGAir0253
KEGG pathway cig04122
Organism: Citricoccus sp. SGAir0253 (Prokaryotes > Bacteria > Actinomycetota > Citricoccus)
Projected from a reference pathway through KEGG orthologs, so not all of it need apply to this organism.
Class: Genetic Information Processing > Folding, sorting and degradation

Ubiquitin and ubiquitin-like proteins (Ubls) are signalling messengers that control many cellular functions, such as cell proliferation, apoptosis, and DNA repair. It is suggested that Ub-protein modification evolved from prokaryotic sulfurtransfer systems. Molybdenum cofactor (Moco) and thiamin are sulfur-containing cofactors whose biosynthesis includes a key sulfur transfer step that uses unique sulfur carrier proteins, MoaD and ThiS. Ubiquitin, MoaD, and ThiS are all structurally related proteins whose C-termini are activated through adenylation by homologous E1-like enzymes. s2T biosynthesis may share similar chemistry with Moco and thiamin synthesis. In Saccharomyces cerevisiae, Urm1 and Uba4 function as part of a ubl protein conjugation system, though they have sequence homology to bacterial sulfur-transfer enzymes and the ability to function in sulfur transfer.

Genes
* E7744_08260: sulfurtransferase [K01011; EC 2.8.1.1, 2.8.1.2]
* mnmA (E7744_05670): tRNA 2-thiouridine(34) synthase MnmA [K00566; EC 2.8.1.13]
